L-cysteine biosynthesis in Actinokineospora bangkokensis

Class: Amino-acid biosynthesis. Proteins placed by automatic annotation (unreviewed entries).

Sub-pathway: L-cysteine from L-homocysteine and L-serine
Step 1 of 2: cystathionine beta-synthase (EC 4.2.1.22). Genes: BJP25_03360 (A0A1Q9LDB7)
  L-homocysteine + L-serine = L,L-cystathionine + H2O [RHEA:10112]
